MapMan bin: Coenzyme metabolism > tetrapyrrol biosynthesis > 5-aminolevulinic acid formation > glutamyl-tRNA reductase regulation > regulatory factor (FLU)
Species: Triticum turgidum
Database: MapMan bin assignment (PLAZA 5.0)
Identifier: 7.12.1.3.1
Parent bin: Coenzyme metabolism > tetrapyrrol biosynthesis > 5-aminolevulinic acid formation > glutamyl-tRNA reductase regulation

Genes assigned to this bin (4):
TRITD6Bv1G043520, TRITD5Av1G128130, TRITD5Bv1G107740, TRITD6Av1G030130
